One subsystem of EMBL GEMs Flavobacterium antarcticum DSM 19726, a genome-scale metabolic model of Flavobacterium antarcticum DSM 19726: 10 reactions and 9 genes.
The model file names no subsystems; reactions are grouped by the subsystem or pathway that their identifiers have in BiGG, VMH, KEGG or MetaCyc, so a group may be only a fragment of its pathway.

1. Alanine glyoxylate aminotransferase  irreversible, EC 2.6.1.44
   L-Alanine + Glyoxylate <-> Glycine + Pyruvate  (cytosol)

2. Glycine hydroxymethyltransferase, reversible, EC 2.1.2.1
   L-Serine + 5,6,7,8-Tetrahydrofolate <-> Glycine + H2O + 5,10-Methylenetetrahydrofolate  (cytosol)
   Genes: WP_022827059.1

3. Glycine C-acetyltransferase, EC 2.3.1.37
   Acetyl-CoA + Glycine <-> L-2-Amino-3-oxobutanoate + CoA  (cytosol)
   Genes: WP_022827937.1 or WP_022828987.1

4. D-serine dehydrogenase
   NADP+ + D-Serine <-> 2-Aminomalonate semialdehyde + H+ + NADPH  (cytosol)
   Genes: WP_022827662.1

5. L-serine dehydrogenase, EC 1.1.1.276
   NADP+ + L-Serine <-> 2-Aminomalonate semialdehyde + H+ + NADPH  (cytosol)
   Genes: WP_022827662.1

6. Glycerate kinase, EC 2.7.1.31
   ATP + (R)-Glycerate -> D-Glycerate 2-phosphate + ADP + H+  (cytosol)

7. Phosphoglycerate dehydrogenase, EC 1.1.1.95
   3-Phospho-D-glycerate + NAD+ -> 3-Phosphohydroxypyruvate + H+ + NADH  (cytosol)
   Genes: WP_022827245.1 or WP_022827611.1

8. Phosphoserine transaminase, EC 2.6.1.52
   3-Phosphohydroxypyruvate + L-Glutamate -> 2-Oxoglutarate + O-Phospho-L-serine  (cytosol)
   Genes: WP_022827244.1

9. D-serine deaminase, EC 4.3.1.18
   D-Serine -> Ammonium + Pyruvate  (cytosol)
   Genes: WP_022827338.1

10. L-serine deaminase, EC 4.3.1.19
   L-Serine -> Ammonium + Pyruvate  (cytosol)
   Genes: WP_022828689.1

Subsystem: Glycine and Serine Metabolism